Cysteine and methionine metabolism - Daphnia pulicaria
KEGG pathway dpz00270
Organism: Daphnia pulicaria (Eukaryotes > Animals > other Arthropods > Crustaceans)
Derived from the reference map by orthology, which does not show that the pathway is active here.
Class: Metabolism > Amino acid metabolism

Cysteine and methionine are sulfur-containing amino acids. Cysteine is synthesized from serine through different pathways in different organism groups. In bacteria and plants, cysteine is converted from serine (via acetylserine) by transfer of hydrogen sulfide. In animals, methionine-derived homocysteine is used as sulfur source and its condensation product with serine (cystathionine) is converted to cysteine. Cysteine is metabolized to pyruvate in multiple routes. Methionine is an essential amino acid, which animals cannot synthesize. In bacteria and plants, methionine is synthesized from aspartate. S-Adenosylmethionine (SAM), synthesized from methionine and ATP, is a methyl group donor in many important transfer reactions including DNA methylation for regulation of gene expression. SAM may also be used to regenerate methionine in the methionine salvage pathway.

## Methionine salvage pathway (module M00034, complete in this genome)
(1) L-Methionine => S-Adenosyl-L-methionine. Orthophosphate + Diphosphate + S-Adenosyl-L-methionine <=> ATP + L-Methionine + H2O (R00177, EC 2.5.1.6). Catalysed by S-adenosylmethionine synthetase: 124344070, Sam-S (124329134).
(2) S-Adenosyl-L-methionine => S-Adenosylmethioninamine. S-Adenosyl-L-methionine + H+ <=> S-Adenosylmethioninamine + CO2 (R00178, EC 4.1.1.50). Catalysed by S-adenosylmethionine decarboxylase: SamDC (124347851).
(3) S-Adenosylmethioninamine => 5'-Methylthioadenosine. S-Adenosylmethioninamine + Putrescine <=> 5'-Methylthioadenosine + Spermidine (R01920, EC 2.5.1.16). Catalysed by spermidine synthase: SpdS (124335832).
(4) 5'-Methylthioadenosine => 5-Methylthio-D-ribose. Reaction R01401. No gene is listed for this step.
(5) 5-Methylthio-D-ribose => S-Methyl-5-thio-D-ribose 1-phosphate. Reaction R04143. No gene is listed for this step.
- Alternative to steps 4-5: 5'-Methylthioadenosine => S-Methyl-5-thio-D-ribose 1-phosphate. 5'-Methylthioadenosine + Orthophosphate <=> Adenine + S-Methyl-5-thio-D-ribose 1-phosphate (R01402, EC 2.4.2.28). Catalysed by 5'-methylthioadenosine phosphorylase: 124343313.
(6) S-Methyl-5-thio-D-ribose 1-phosphate <=> S-Methyl-5-thio-D-ribulose 1-phosphate (R04420, EC 5.3.1.23). Catalysed by methylthioribose-1-phosphate isomerase: 124315423.
(7) S-Methyl-5-thio-D-ribulose 1-phosphate => 2,3-Diketo-5-methylthiopentyl-1-phosphate. S-Methyl-5-thio-D-ribulose 1-phosphate <=> 2,3-Diketo-5-methylthiopentyl-1-phosphate + H2O (R07392, EC 4.2.1.109). Catalysed by methylthioribulose-1-phosphate dehydratase: 124348814.
(8) 2,3-Diketo-5-methylthiopentyl-1-phosphate => 2-Hydroxy-3-keto-5-methylthiopentenyl-1-phosphate. Reaction R07393. No gene is listed for this step.
(9) 2-Hydroxy-3-keto-5-methylthiopentenyl-1-phosphate => 1,2-Dihydroxy-5-(methylthio)pent-1-en-3-one. Reaction R07394. No gene is listed for this step.
- Alternative to steps 8-9: 2,3-Diketo-5-methylthiopentyl-1-phosphate => 1,2-Dihydroxy-5-(methylthio)pent-1-en-3-one. 2,3-Diketo-5-methylthiopentyl-1-phosphate + H2O <=> 1,2-Dihydroxy-5-(methylthio)pent-1-en-3-one + Orthophosphate (R07395, EC 3.1.3.77). Catalysed by enolase-phosphatase E1: Enoph (124329187).
(10) 1,2-Dihydroxy-5-(methylthio)pent-1-en-3-one => 4-Methylthio-2-oxobutanoic acid. 1,2-Dihydroxy-5-(methylthio)pent-1-en-3-one + Oxygen <=> 4-Methylthio-2-oxobutanoic acid + Formate (R07364, EC 1.13.11.54). Catalysed by 1,2-dihydroxy-3-keto-5-methylthiopentene dioxygenase: Adi1 (124340560).
(11) 4-Methylthio-2-oxobutanoic acid => L-Methionine. 4-Methylthio-2-oxobutanoic acid + L-Glutamate <=> L-Methionine + 2-Oxoglutarate (R07396, EC 2.6.1.5). Catalysed by tyrosine aminotransferase: Tat (124348992).

## Methionine degradation (module M00035, complete in this genome)
(1) L-Methionine => S-Adenosyl-L-methionine. Reaction R00177 (124344070, Sam-S), as in step 1 of module M00034.
(2) S-Adenosyl-L-methionine => S-Adenosyl-L-homocysteine. S-Adenosyl-L-methionine + DNA cytosine <=> S-Adenosyl-L-homocysteine + 5-Methylcytosine in DNA (R04858, EC 2.1.1.37). Catalysed by DNA (cytosine-5)-methyltransferase 1: 124321116.
(3) S-Adenosyl-L-homocysteine => L-Homocysteine. S-Adenosyl-L-homocysteine + H2O <=> Adenosine + L-Homocysteine (R00192, EC 3.13.2.1). Catalysed by adenosylhomocysteinase: 124315209, Ahcy (124343256).
(4) L-Serine + L-Homocysteine => L-Cystathionine. L-Serine + L-Homocysteine <=> L-Cystathionine + H2O (R01290, EC 4.2.1.22). Catalysed by cystathionine beta-synthase: 124351948.

## Further reactions
- L-Cystathionine => L-Homocysteine. L-Cystathionine + H2O <=> L-Homocysteine + Ammonia + Pyruvate (R01286, EC 4.4.1.13). Catalysed by kynurenine---oxoglutarate transaminase / cysteine-S-conjugate beta-lyase / glutamine---phenylpyruvate transaminase: 124311162, 124311200.
- L-Homocysteine => L-Methionine. 5-Methyltetrahydrofolate + L-Homocysteine <=> Tetrahydrofolate + L-Methionine (R00946, EC 2.1.1.13). Catalysed by 5-methyltetrahydrofolate--homocysteine methyltransferase: 124340804.
- L-Cystathionine <=> L-Cysteine. L-Cystathionine + H2O <=> L-Cysteine + Ammonia + 2-Oxobutanoate (R01001, EC 4.4.1.1). Catalysed by cystathionine gamma-lyase: 124314130, 124314142.
- S-Adenosylmethioninamine => 5'-Methylthioadenosine. S-Adenosylmethioninamine + Spermidine <=> 5'-Methylthioadenosine + Spermine (R02869, EC 2.5.1.22). Catalysed by spermine synthase: Sms (124316375).
- 1,2-Dihydroxy-5-(methylthio)pent-1-en-3-one => 3-(Methylthio)propanoate. 1,2-Dihydroxy-5-(methylthio)pent-1-en-3-one + Oxygen <=> 3-(Methylthio)propanoate + Formate + CO (R07363, EC 1.13.11.53). Catalysed by 1,2-dihydroxy-3-keto-5-methylthiopentene dioxygenase: Adi1.
- L-Homocysteine => L-Methionine. S-Methyl-L-methionine + L-Homocysteine <=> 2 L-Methionine (R11063, EC 2.1.1.10). Catalysed by homocysteine S-methyltransferase: 124341905.
- 2-Oxobutanoate <=> (S)-2-Aminobutanoate. (S)-2-Aminobutanoate + 2-Oxoglutarate <=> 2-Oxobutanoate + L-Glutamate (R10991, EC 2.6.1.42). Catalysed by branched-chain amino acid aminotransferase: 124351089.
- (S)-2-Aminobutanoate => gamma-L-Glutamyl-L-2-aminobutyrate. ATP + L-Glutamate + (S)-2-Aminobutanoate <=> ADP + Orthophosphate + gamma-L-Glutamyl-L-2-aminobutyrate (R10993, EC 6.3.2.2). Catalysed by glutamate---cysteine ligase catalytic subunit: Gclc (124337595); glutamate---cysteine ligase regulatory subunit: Gclm (124349066).
- gamma-L-Glutamyl-L-2-aminobutyrate => Ophthalmate. ATP + gamma-L-Glutamyl-L-2-aminobutyrate + Glycine <=> ADP + Orthophosphate + Ophthalmate (R10994, EC 6.3.2.3). Catalysed by glutathione synthase: 124320345, 124344335.
- 2-Oxobutanoate <=> (S)-2-Aminobutanoate. L-Alanine + 2-Oxobutanoate <=> Pyruvate + (S)-2-Aminobutanoate (R10992, EC 2.6.1.44). Catalysed by alanine-glyoxylate transaminase / (R)-3-amino-2-methylpropionate-pyruvate transaminase: 124312112.
- L-Cysteine <=> Pyruvate. L-Cysteine + H2O <=> Hydrogen sulfide + Pyruvate + Ammonia (R00782, EC 4.4.1.1, 4.4.1.13). Catalysed by kynurenine---oxoglutarate transaminase / cysteine-S-conjugate beta-lyase / glutamine---phenylpyruvate transaminase: 124311162, 124311200; cystathionine gamma-lyase: 124314130, 124314142.
- L-Cysteine => 3-Sulfino-L-alanine. L-Cysteine + Oxygen <=> 3-Sulfino-L-alanine (R00893, EC 1.13.11.20). Catalysed by cysteine dioxygenase: 124336445, 124336472.
- 3-Sulfino-L-alanine => 3-Sulfinylpyruvate. 3-Sulfino-L-alanine + 2-Oxoglutarate <=> 3-Sulfinylpyruvate + L-Glutamate (R02619, EC 2.6.1.1). Catalysed by aspartate aminotransferase, cytoplasmic: Got1 (124341700); aspartate aminotransferase, mitochondrial: Got2 (124336241).
- Mercaptopyruvate => 3-Mercaptolactate. 3-Mercaptolactate + NAD+ <=> Mercaptopyruvate + NADH + H+ (R03104, EC 1.1.1.27). Catalysed by L-lactate dehydrogenase: 124348458, 124336145.
- L-Cysteine <=> Mercaptopyruvate. L-Cysteine + 2-Oxoglutarate <=> Mercaptopyruvate + Glutamate (R00896, EC 2.6.1.1). Catalysed by aspartate aminotransferase, cytoplasmic: Got1; aspartate aminotransferase, mitochondrial: Got2.
- L-Cysteate <=> 3-Sulfopyruvate. L-Cysteate + 2-Oxoglutarate <=> 3-Sulfopyruvate + L-Glutamate (R02433, EC 2.6.1.1). Catalysed by aspartate aminotransferase, cytoplasmic: Got1; aspartate aminotransferase, mitochondrial: Got2.
- L-Cystine => Thiocysteine. L-Cystine + H2O <=> Pyruvate + Ammonia + Thiocysteine (R02408, EC 4.4.1.1, 4.4.1.13). Catalysed by kynurenine---oxoglutarate transaminase / cysteine-S-conjugate beta-lyase / glutamine---phenylpyruvate transaminase: 124311162, 124311200; cystathionine gamma-lyase: 124314130, 124314142.
- O-Phospho-L-serine <=> 3-Phosphonooxypyruvate. O-Phospho-L-serine + 2-Oxoglutarate <=> 3-Phosphonooxypyruvate + L-Glutamate (R04173, EC 2.6.1.52). Catalysed by phosphoserine aminotransferase: 124310847.
- 3-Phosphonooxypyruvate <=> 3-Phospho-D-glycerate. 3-Phospho-D-glycerate + NAD+ <=> 3-Phosphonooxypyruvate + NADH + H+ (R01513, EC 1.1.1.95). Catalysed by D-3-phosphoglycerate dehydrogenase / 2-oxoglutarate reductase: 124341015.
- (2R)-3-Sulfolactate <=> 3-Sulfopyruvate. (2R)-3-Sulfolactate + NAD+ <=> 3-Sulfopyruvate + NADH + H+ (R07136, EC 1.1.1.37). Catalysed by malate dehydrogenase: Mdh1 (124311992); malate dehydrogenase: Mdh2 (124336324).

## Compounds on the reference map, across all species
S-Adenosyl-L-methionine; S-Adenosyl-L-homocysteine; Pyruvate; L-Alanine; L-Aspartate; Glutathione; Sulfate; L-Serine; L-Methionine; Sulfite; L-Cysteine; 2-Oxobutanoate; L-Homocysteine; 5'-Methylthioadenosine; 3-Phospho-D-glycerate; L-Homoserine; Hydrogen sulfide; Methanethiol; L-Aspartate 4-semialdehyde; L-Cystine; L-Cysteate; 3-Sulfino-L-alanine; D-Cysteine; Mercaptopyruvate; O-Acetyl-L-serine; O-Phospho-L-serine; O-Acetyl-L-homoserine; O-Succinyl-L-homoserine; S-Adenosylmethioninamine; 4-Methylthio-2-oxobutanoic acid; 1-Aminocyclopropane-1-carboxylate; L-Homocystine; Thiocysteine; Dehydroalanine; L-Cystathionine; (S)-2-Aminobutanoate; L-Methionine S-oxide; 4-Phospho-L-aspartate; 5-Methylthio-D-ribose; N-Formylmethionine; 3-Phosphonooxypyruvate; S-Inosyl-L-homocysteine; S-Ribosyl-L-homocysteine; S-Methyl-5-thio-D-ribose 1-phosphate; S-Methyl-5-thio-D-ribulose 1-phosphate; Nicotianamine; Aminoacyl-L-methionine; S-Glutathionyl-L-cysteine; 3-Sulfinylpyruvate; 3-Sulfopyruvate; 3-Mercaptolactate; S-Sulfo-L-cysteine; Ethylene; 3-(Methylthio)propanoate; Sulfur dioxide; 1-Deoxy-D-xylulose 5-phosphate; HSO3-; (S)-3-Sulfolactate; (2R)-3-Sulfolactate; 1,2-Dihydroxy-5-(methylthio)pent-1-en-3-one; 2,3-Diketo-5-methylthiopentyl-1-phosphate; 2-Hydroxy-3-keto-5-methylthiopentenyl-1-phosphate; N-Acyl-L-homoserine lactone; 5'-S-Methyl-5'-thioinosine; gamma-L-Glutamyl-L-2-aminobutyrate; Ophthalmate; S-Methyl-1-thio-D-xylulose 5-phosphate

## Modules complete in this genome
- Methionine degradation (M00035)
- Methionine salvage pathway (M00034)
- Cysteine biosynthesis, homocysteine + serine => cysteine (M00338)

## Related pathways
- Glycolysis / Gluconeogenesis; Alanine, aspartate and glutamate metabolism; Glycine, serine and threonine metabolism; Valine, leucine and isoleucine biosynthesis; Taurine and hypotaurine metabolism; Glutathione metabolism; Pyruvate metabolism; Propanoate metabolism; Pantothenate and CoA biosynthesis; Terpenoid backbone biosynthesis; Sulfur metabolism
